A KEGG organism pathway
Organism: Trematomus bernacchii (emerald rockcod) (Eukaryotes > Animals > Fishes > other Teleostei)
Projected from a reference pathway through KEGG orthologs, so not all of it need apply to this organism.

[Genes]
* 117479492: dystroglycan 1 [K06265]
* dag1 (117482493): dystroglycan 1 [K06265]
* tfr1a (117488822): transferrin receptor 1a isoform X1 [K06503]
* tfr1b (117496075): transferrin receptor 1b [K06503]
* lamp1a (117471431): lysosome-associated membrane glycoprotein 1a isoform X1 [K06528]
* lamp1b (117481193): lysosome-associated membrane glycoprotein 1b [K06528]
* lamp2 (117489612): lysosome-associated membrane glycoprotein 2 isoform X1 [K06528]
* 117482016: CD209 antigen-like isoform X1 [K06563]
* 117485692: neuropilin-2-like isoform X1 [K06819]
* nrp2a (117499035): neuropilin-2a isoform X1 [K06819]
* 117479995: myosin-10-like isoform X1 [K10352]
* 117480000: myosin-9-like isoform X1 [K10352]
* 117481588: myosin-10 isoform X1 [K10352]
* 117482250: myosin-9-like [K10352]
* myh11a (117482563): myosin-11a isoform X1 [K10352]
* 117493603: myosin-11-like isoform X1 [K10352]
* pcdh1a (117469428): protocadherin-1 [K16498]
* 117474796: protocadherin-7-like [K16498]
* pcdh11 (117487342): LOW QUALITY PROTEIN: protocadherin-11 X-linked [K16498]
* pcdh7b (117488144): protocadherin-7b isoform X1 [K16498]

This pathway is Virion - Lassa virus and SFTS virus - Trematomus bernacchii (emerald rockcod).
KEGG pathway tben03273
Class: Genetic Information Processing > Information processing in viruses
